CHRNE: predicted functional interactions
Reactome functional interaction network. Organism: Homo sapiens.

- CHRNE has a predicted functional interaction (classifier score) with CHRNA1 (0.98), CHRNA5 (0.91), CHRNA6 (0.89), CHRNB1 (0.91), CHRND (0.91), CHRNG (0.91).